Deadenylation-dependent mRNA decay

Organism: Mus musculus
Source: Reactome R-MMU-429914; GO: nuclear-transcribed mRNA catabolic process, deadenylation-dependent decay (GO:0000288)

Inferred computationally, by protein orthology, from the curated human pathway; names of forms and residue numbers follow that pathway's proteins.

References, PMID: 16141059, 11283721, 14749774, 17245413, 19239894, 15475613

Part of: Metabolism of RNA
Child pathways:
- mRNA decay by 3' to 5' exoribonuclease
- Deadenylation of mRNA
- mRNA decay by 5' to 3' exoribonuclease

Members (sub-pathways included) (53): Cnot1, Cnot10, Cnot11, Cnot12, Cnot2, Cnot3, Cnot4, Cnot6, Cnot6l, Cnot7, Cnot8, Cnot9, Dcp1a, Dcp1b, Dcp2, Dcps, Ddx6, Dis3, Edc3, Edc4, Eif4a1, Eif4a2, Eif4a3, Eif4b, Eif4e, Eif4g1, Exosc1, Exosc2, Exosc3, Exosc4, Exosc5, Exosc6, Exosc7, Exosc8, Exosc9, Hbs1l, Lsm1, Lsm2, Lsm3, Lsm4, Lsm5, Lsm6, Lsm7, Nt5c3b, Pabpc1, Paip1, Pan2, Pan3, Parn, Patl1, Skic2, Skic3, Skic8